A KEGG organism pathway
Organism: Burkholderia sola (Prokaryotes > Bacteria > Betaproteobacteria > Burkholderia)
The steps and any description are KEGG's general ones. This genome's genes are matched to them by orthology.
Only part of this genome's gene assignments is listed here.

## Reactions
* Glycerol => sn-Glycerol 3-phosphate. ATP + Glycerol <=> ADP + sn-Glycerol 3-phosphate (R00847, EC 2.7.1.30). Catalysed by glycerol kinase: glpK (ACVQKU_14025).
* 1,2-Diacyl-sn-glycerol => 1,2-Diacyl-3-alpha-D-glucosyl-sn-glycerol. UDP-glucose + 1,2-Diacyl-sn-glycerol <=> UDP + 1,2-Diacyl-3-alpha-D-glucosyl-sn-glycerol (R10850, EC 2.4.1.337). Catalysed by 1,2-diacylglycerol 3-alpha-glucosyltransferase/glucuronosyltransferase: ACVQKU_11880.

Name of this pathway: Glycerolipid metabolism - Burkholderia sola
KEGG pathway bsoa00561
Class: Metabolism > Lipid metabolism
